One subsystem of Gut microbiome atlas model msp_1484, a genome-scale metabolic model of unclassified Clostridiales 6 (metagenomic species pangenome msp_1484): 10 reactions.
The model file names no subsystems; reactions are grouped by the subsystem or pathway that their identifiers have in BiGG, VMH, KEGG or MetaCyc, so a group may be only a fragment of its pathway.

1. (S)-Lactate:ferricytochrome-c 2-oxidoreductase, EC 1.1.2.3
   2 Cytochrome c3+ + L-Lactate => Pyruvate + 2 H+ + 2 Cytochrome c2+  (cytosol)

2. Acetyl-CoA:formate C-acetyltransferase, EC 2.3.1.54
   CoA + Pyruvate => Acetyl-CoA + Formate  (cytosol)

3. (S)-Malate:NADP+ oxidoreductase(oxaloacetate-decarboxylating), EC 1.1.1.38, 1.1.1.39, 1.1.1.40, 4.1.1.3
   NAD + L-Malate <=> NADH + CO2 + Pyruvate  (cytosol)

4. (S)-Malate:NADP+ oxidoreductase(oxaloacetate-decarboxylating), EC 1.1.1.38, 1.1.1.39, 1.1.1.40, 4.1.1.3
   NADP + L-Malate <=> NADPH + CO2 + Pyruvate  (cytosol)

5. ATP:pyruvate,orthophosphate phosphotransferase, EC 2.7.9.1
   PPi + AMP + Phosphoenolpyruvate => ATP + Phosphate + Pyruvate + H+  (cytosol)

6. Oxaloacetate carboxy-lyase, EC 4.1.1.3
   Oxaloacetate + H+ => CO2 + Pyruvate  (cytosol)

7. S-(2-Hydroxyacyl)glutathione hydrolase, EC 3.1.2.6
   H2O + (R)-S-Lactoylglutathione => GSH + H+ + D-Lactate  (cytosol)

8. NTP:pyruvate O2-phosphotransferase, EC 2.7.1.40
   Phosphoenolpyruvate + NDP => Pyruvate + NTP  (cytosol)

9. (R)-S-Lactoylglutathione methylglyoxal-lyase (isomerizing), EC 4.4.1.5
   (R)-S-Lactoylglutathione => GSH + 2-Oxopropanal  (cytosol)

10. (R)-Lactaldehyde:NAD+ oxidoreductase, EC 1.1.1.78, 1.1.1.79, 1.1.1.21
   NADH + H+ + 2-Oxopropanal => NAD + D-Lactaldehyde  (cytosol)

Subsystem: Pyruvate metabolism